Membrane Lipid Metabolism in Methylophaga aminisulfidivorans MP
Subsystem of EMBL GEMs Methylophaga aminisulfidivorans MP, a genome-scale metabolic model of Methylophaga aminisulfidivorans MP. It holds 42 reactions and 15 genes.
The model file names no subsystems; reactions are grouped by the subsystem or pathway that their identifiers have in BiGG, VMH, KEGG or MetaCyc, so a group may be only a fragment of its pathway.

1. Acetyl-CoA C-acetyltransferase (ACACT1r), EC 2.3.1.9
   2 Acetyl-CoA ⇌ Acetoacetyl-CoA + CoA  (cytosol)

2. 3-hydroxyacyl-CoA dehydrogenase (acetoacetyl-CoA) (HACD1), EC 1.1.1.35
   Acetoacetyl-CoA + H+ + NADH ⇌ (S)-3-Hydroxybutanoyl-CoA + NAD+  (cytosol)
   Genes: QQL60_RS10065 [WP_007146876_1]

3. 3-hydroxyacyl-CoA dehydratase (3-hydroxybutanoyl-CoA) (ECOAH1), EC 4.2.1.55
   (S)-3-Hydroxybutanoyl-CoA ⇌ Crotonoyl-CoA + H2O  (cytosol)
   Genes: QQL60_RS10065 [WP_007146876_1]

4. 3-hydroxyacyl-CoA dehydrogenase (acetoacetyl-CoA) (HACD1i), EC 1.1.1.35
   (S)-3-Hydroxybutanoyl-CoA + NAD+ → Acetoacetyl-CoA + H+ + NADH  (cytosol)
   Genes: WP_007144633.1 or QQL60_RS10065 [WP_007146876_1]

5. Acetyl-CoA carboxylase (ACCOAC), EC 6.4.1.2
   Acetyl-CoA + ATP + Bicarbonate → ADP + H+ + Malonyl-CoA + Phosphate  (cytosol)
   Genes: WP_007143997.1 and WP_007143998.1 and WP_007145470.1 and QQL60_RS03210 [WP_007145523_1]

6. Malonyl-CoA-ACP transacylase (MCOATA), EC 2.3.1.86
   Acyl carrier protein + Malonyl-CoA ⇌ CoA + Malonyl-[acyl-carrier protein]  (cytosol)
   Genes: WP_007145142.1 or (acpP [WP_007145140_1] and WP_007145142.1)

7. Fatty acid biosynthesis (n-C12:0) (C120SN)
   Acetoacetyl-ACP + 14 H+ + 4 Malonyl-[acyl-carrier protein] + 10 NADPH → 4 Acyl carrier protein + 4 CO2 + Dodecanoyl-ACP (n-C12:0ACP) + 5 H2O + 10 NADP+  (cytosol)
   Genes: WP_007145139.1 and WP_007145141.1 and WP_007145483.1 and fabZ [WP_007145904_1]

8. Acetyl-CoA ACP transacylase (ACOATA), EC 2.3.1.86
   Acyl carrier protein + Acetyl-CoA ⇌ Acetyl-ACP + CoA  (cytosol)
   Genes: WP_007145139.1 or WP_007145892.1 or WP_040576217.1 or (acpP [WP_007145140_1] and WP_040576217.1)

9. Beta-ketoacyl-ACP synthase (KAS14), EC 2.3.1.86
   Acetyl-ACP + H+ + Malonyl-[acyl-carrier protein] → Acyl carrier protein + Acetoacetyl-ACP + CO2  (cytosol)
   Genes: WP_007145139.1 or WP_007145892.1

10. Fatty acid biosynthesis (n-C14:0) (C140SN)
   Acetoacetyl-ACP + 17 H+ + 5 Malonyl-[acyl-carrier protein] + 12 NADPH → 5 Acyl carrier protein + 5 CO2 + 6 H2O + Myristoyl-ACP (n-C14:0ACP) + 12 NADP+  (cytosol)
   Genes: WP_007145139.1 and WP_007145141.1 and WP_007145483.1 and fabZ [WP_007145904_1]

11. Fatty acid biosynthesis (n-C16:0) (C160SN)
   Acetoacetyl-ACP + 20 H+ + 6 Malonyl-[acyl-carrier protein] + 14 NADPH → 6 Acyl carrier protein + 6 CO2 + 7 H2O + 14 NADP+ + Palmitoyl-ACP (n-C16:0ACP)  (cytosol)
   Genes: WP_007145139.1 and WP_007145141.1 and WP_007145483.1 and fabZ [WP_007145904_1]

12. 3-hydroxy-myristoyl-ACP synthesis (KAS16)
   Dodecanoyl-ACP (n-C12:0ACP) + 2 H+ + Malonyl-[acyl-carrier protein] + NADPH → (R)-3-Hydroxytetradecanoyl-[acyl-carrier protein] + Acyl carrier protein + CO2 + NADP+  (cytosol)
   Genes: WP_007145139.1 and WP_007145141.1

13. Beta-ketoacyl-ACP synthase (2) (KAS15), EC 2.3.1.180
   Acetyl-CoA + H+ + Malonyl-[acyl-carrier protein] → Acetoacetyl-ACP + CO2 + CoA  (cytosol)
   Genes: WP_007145139.1 or WP_040576217.1

14. Malonyl-ACP decarboxylase (MACPD), EC 4.1.1.87
   H+ + Malonyl-[acyl-carrier protein] → Acetyl-ACP + CO2  (cytosol)
   Genes: WP_007145139.1 or WP_007145892.1

15. Acyl-CoA dehydrogenase (hexanoyl-CoA) (ACOAD2f), EC 1.3.99.3
   FAD + Hexanoyl-CoA (n-C6:0CoA) ⇌ FADH2 + Trans-Hex-2-enoyl-CoA  (cytosol)

16. 3-hydroxyacyl-CoA dehydratase (3-hydroxyhexanoyl-CoA) (ECOAH2), EC 4.2.1.74
   (S)-3-Hydroxyhexanoyl-CoA ⇌ H2O + Trans-Hex-2-enoyl-CoA  (cytosol)
   Genes: QQL60_RS10065 [WP_007146876_1]

17. Acyl-CoA dehydrogenase (dodecanoyl-CoA) (ACOAD5f), EC 1.3.99.3
   Dodecanoyl-CoA (n-C12:0CoA) + FAD → Trans-Dodec-2-enoyl-CoA + FADH2  (cytosol)

18. 3-hydroxyacyl-CoA dehydratase (3-hydroxydodecanoyl-CoA) (ECOAH5), EC 4.2.1.74
   (S)-3-Hydroxydodecanoyl-CoA ⇌ Trans-Dodec-2-enoyl-CoA + H2O  (cytosol)
   Genes: QQL60_RS10065 [WP_007146876_1]

19. Acyl-CoA dehydrogenase (octadecanoyl-CoA) (ACOAD8f)
   FAD + Stearoyl-CoA (n-C18:0CoA) ⇌ FADH2 + Trans-Octadec-2-enoyl-CoA  (cytosol)

20. 3-cis-2-trans-enoyl-CoA isomerase (CTECOAI8), EC 5.3.3.8
   Octadecenoyl-CoA (n-C18:1CoA) ⇌ Trans-Octadec-2-enoyl-CoA  (cytosol)
   Genes: WP_007144633.1 or QQL60_RS10065 [WP_007146876_1]

21. 3-hydroxyacyl-CoA dehydratase (3-hydroxyoctadecanoyl-CoA) (ECOAH8), EC 4.2.1.134
   (S)-3-Hydroxyoctadecanoyl-CoA ⇌ H2O + Trans-Octadec-2-enoyl-CoA  (cytosol)
   Genes: QQL60_RS10065 [WP_007146876_1]

22. 3-cis-2-trans-enoyl-CoA isomerase (CTECOAI6), EC 5.3.3.8
   Tetradecenoyl-CoA (n-C14:1CoA) ⇌ Trans-Tetradec-2-enoyl-CoA  (cytosol)
   Genes: WP_007144633.1 or QQL60_RS10065 [WP_007146876_1]

23. 3-hydroxyacyl-CoA dehydratase (3-hydroxytetradecanoyl-CoA) (ECOAH6), EC 4.2.1.74
   (S)-3-Hydroxytetradecanoyl-CoA ⇌ H2O + Trans-Tetradec-2-enoyl-CoA  (cytosol)
   Genes: QQL60_RS10065 [WP_007146876_1]

24. 3-cis-2-trans-enoyl-CoA isomerase (CTECOAI7), EC 5.3.3.8
   Hexadecenoyl-CoA (n-C16:1CoA) ⇌ Trans-Hexadec-2-enoyl-CoA  (cytosol)
   Genes: WP_007144633.1 or QQL60_RS10065 [WP_007146876_1]

25. 3-hydroxyacyl-CoA dehydratase (3-hydroxyhexadecanoyl-CoA) (ECOAH7), EC 4.2.1.74
   (S)-3-Hydroxyhexadecanoyl-CoA ⇌ H2O + Trans-Hexadec-2-enoyl-CoA  (cytosol)
   Genes: QQL60_RS10065 [WP_007146876_1]

26. CDP-Diacylglycerol pyrophostatase (Ecoli) (CDAPPA_EC)
   H2O + 0.02 CDPdiacylglycerol (E coli) → CMP + 2 H+ + 0.02 Phosphatidate (E.coli)  (cytosol)

27. CDP-Diacylglycerol synthetase (Ecoli) (DASYN_EC)
   CTP + H+ + 0.02 Phosphatidate (E.coli) ⇌ Diphosphate + 0.02 CDPdiacylglycerol (E coli)  (cytosol)
   Genes: WP_007145910.1

28. 3-hydroxyacyl-CoA dehydratase (3-hydroxydecanoyl-CoA) (ECOAH4), EC 4.2.1.74
   (S)-3-Hydroxydecanoyl-CoA ⇌ Trans-Dec-2-enoyl-CoA + H2O  (cytosol)
   Genes: QQL60_RS10065 [WP_007146876_1]

29. 3-hydroxyacyl-CoA dehydrogenase (3-oxohexanoyl-CoA) (HACD2), EC 1.1.1.35
   3-Oxohexanoyl-CoA + H+ + NADH ⇌ (S)-3-Hydroxyhexanoyl-CoA + NAD+  (cytosol)
   Genes: QQL60_RS10065 [WP_007146876_1]

30. 3-hydroxyacyl-CoA dehydrogenase (3-oxohexanoyl-CoA) (HACD2i), EC 1.1.1.35
   (S)-3-Hydroxyhexanoyl-CoA + NAD+ → 3-Oxohexanoyl-CoA + H+ + NADH  (cytosol)
   Genes: WP_007144633.1 or QQL60_RS10065 [WP_007146876_1]

31. 3-hydroxyacyl-CoA dehydrogenase (3-oxooctanoyl-CoA) (HACD3), EC 1.1.1.35
   3-Oxooctanoyl-CoA + H+ + NADH ⇌ (S)-3-Hydroxyoctanoyl-CoA + NAD+  (cytosol)
   Genes: QQL60_RS10065 [WP_007146876_1]

32. 3-hydroxyacyl-CoA dehydrogenase (3-oxooctanoyl-CoA) (HACD3i), EC 1.1.1.35
   (S)-3-Hydroxyoctanoyl-CoA + NAD+ → 3-Oxooctanoyl-CoA + H+ + NADH  (cytosol)
   Genes: WP_007144633.1 or QQL60_RS10065 [WP_007146876_1]

33. 3-hydroxyacyl-CoA dehydrogenase (3-oxodecanoyl-CoA) (HACD4), EC 1.1.1.35
   3-Oxodecanoyl-CoA + H+ + NADH ⇌ (S)-3-Hydroxydecanoyl-CoA + NAD+  (cytosol)
   Genes: QQL60_RS10065 [WP_007146876_1]

34. 3-hydroxyacyl-CoA dehydrogenase (3-oxodecanoyl-CoA) (HACD4i), EC 1.1.1.35
   (S)-3-Hydroxydecanoyl-CoA + NAD+ → 3-Oxodecanoyl-CoA + H+ + NADH  (cytosol)
   Genes: WP_007144633.1 or QQL60_RS10065 [WP_007146876_1]

35. 3-hydroxyacyl-CoA dehydrogenase (3-oxododecanoyl-CoA) (HACD5), EC 1.1.1.35
   3-Oxododecanoyl-CoA + H+ + NADH ⇌ (S)-3-Hydroxydodecanoyl-CoA + NAD+  (cytosol)
   Genes: QQL60_RS10065 [WP_007146876_1]

36. 3-hydroxyacyl-CoA dehydrogenase (3-oxododecanoyl-CoA) (HACD5i), EC 1.1.1.35
   (S)-3-Hydroxydodecanoyl-CoA + NAD+ → 3-Oxododecanoyl-CoA + H+ + NADH  (cytosol)
   Genes: WP_007144633.1 or QQL60_RS10065 [WP_007146876_1]

37. 3-hydroxyacyl-CoA dehydrogenase (3-oxotetradecanoyl-CoA) (HACD6), EC 1.1.1.35
   3-Oxotetradecanoyl-CoA + H+ + NADH ⇌ (S)-3-Hydroxytetradecanoyl-CoA + NAD+  (cytosol)
   Genes: QQL60_RS10065 [WP_007146876_1]

38. 3-hydroxyacyl-CoA dehydrogenase (3-oxotetradecanoyl-CoA) (HACD6i), EC 1.1.1.35
   (S)-3-Hydroxytetradecanoyl-CoA + NAD+ → 3-Oxotetradecanoyl-CoA + H+ + NADH  (cytosol)
   Genes: WP_007144633.1 or QQL60_RS10065 [WP_007146876_1]

39. 3-hydroxyacyl-CoA dehydrogenase (3-oxohexadecanoyl-CoA) (HACD7), EC 1.1.1.35
   3-Oxohexadecanoyl-CoA + H+ + NADH ⇌ (S)-3-Hydroxyhexadecanoyl-CoA + NAD+  (cytosol)
   Genes: QQL60_RS10065 [WP_007146876_1]

40. 3-hydroxyacyl-CoA dehydrogenase (3-oxohexadecanoyl-CoA) (HACD7i), EC 1.1.1.35
   (S)-3-Hydroxyhexadecanoyl-CoA + NAD+ → 3-Oxohexadecanoyl-CoA + H+ + NADH  (cytosol)
   Genes: WP_007144633.1 or QQL60_RS10065 [WP_007146876_1]

41. 3-hydroxyacyl-CoA dehydrogenase (3-oxooctadecanoyl-CoA), peroxisomal (HACD8), EC 1.1.1.35
   3-Oxooctadecanoyl-CoA + H+ + NADH ⇌ (S)-3-Hydroxyoctadecanoyl-CoA + NAD+  (cytosol)
   Genes: QQL60_RS10065 [WP_007146876_1]

42. 3-hydroxyacyl-CoA dehydrogenase (3-oxooctadecanoyl-CoA) (HACD8i), EC 1.1.1.35
   (S)-3-Hydroxyoctadecanoyl-CoA + NAD+ → 3-Oxooctadecanoyl-CoA + H+ + NADH  (cytosol)
   Genes: WP_007144633.1 or QQL60_RS10065 [WP_007146876_1]

Genes: WP_007143997.1, WP_007143998.1, WP_007145470.1, QQL60_RS03210, WP_007145139.1, WP_007145892.1, WP_040576217.1, acpP, WP_007145141.1, WP_007145483.1, fabZ, WP_007144633.1, QQL60_RS10065, WP_007145910.1, WP_007145142.1